Organism: Phormidium tenue NIES-30. Proteins placed by automatic annotation (unreviewed entries).

Sub-pathway: CDP-diacylglycerol from sn-glycerol 3-phosphate
Step 3 of 3: phosphatidate cytidylyltransferase (EC 2.7.7.41). Genes: NIES30_15455 (A0A1U7J3P9)
  a 1,2-diacyl-sn-glycero-3-phosphate + CTP + H(+) = a CDP-1,2-diacyl-sn-glycerol + diphosphate [RHEA:16229]

Pathway: CDP-diacylglycerol biosynthesis (phospholipid metabolism) in Phormidium tenue NIES-30.
